A KEGG organism pathway
Organism: Dyella thiooxydans (Prokaryotes > Bacteria > other Gammaproteobacteria > Dyella)
Derived from the reference map by orthology, which does not show that the pathway is active here.

Reaction sequence 1:
(1) 5-Phospho-alpha-D-ribose 1-diphosphate <=> 1-(5-Phospho-D-ribosyl)-ATP. 1-(5-Phospho-D-ribosyl)-ATP + Diphosphate <=> ATP + 5-Phospho-alpha-D-ribose 1-diphosphate (R01071, EC 2.4.2.17). Catalysed by ATP phosphoribosyltransferase: ATSB10_07660.
(2) 1-(5-Phospho-D-ribosyl)-ATP => Phosphoribosyl-AMP. 1-(5-Phospho-D-ribosyl)-ATP + H2O <=> Phosphoribosyl-AMP + Diphosphate (R04035, EC 3.6.1.31). Catalysed by phosphoribosyl-AMP cyclohydrolase / phosphoribosyl-ATP pyrophosphohydrolase: ATSB10_07730.
(3) Phosphoribosyl-AMP => 5-(5-Phospho-D-ribosylaminoformimino)-1-(5-phosphoribosyl)-imidazole-4-carboxamide. Phosphoribosyl-AMP + H2O <=> 5-(5-Phospho-D-ribosylaminoformimino)-1-(5-phosphoribosyl)-imidazole-4-carboxamide (R04037, EC 3.5.4.19). Catalysed by phosphoribosyl-AMP cyclohydrolase / phosphoribosyl-ATP pyrophosphohydrolase: ATSB10_07730.
(4) 5-(5-Phospho-D-ribosylaminoformimino)-1-(5-phosphoribosyl)-imidazole-4-carboxamide <=> N-(5'-Phospho-D-1'-ribulosylformimino)-5-amino-1-(5''-phospho-D-ribosyl)-4-imidazolecarboxamide (R04640, EC 5.3.1.16). Catalysed by phosphoribosylformimino-5-aminoimidazole carboxamide ribotide isomerase: ATSB10_07710.
(5) N-(5'-Phospho-D-1'-ribulosylformimino)-5-amino-1-(5''-phospho-D-ribosyl)-4-imidazolecarboxamide => D-erythro-1-(Imidazol-4-yl)glycerol 3-phosphate. N-(5'-Phospho-D-1'-ribulosylformimino)-5-amino-1-(5''-phospho-D-ribosyl)-4-imidazolecarboxamide + L-Glutamine <=> D-erythro-1-(Imidazol-4-yl)glycerol 3-phosphate + 1-(5'-Phosphoribosyl)-5-amino-4-imidazolecarboxamide + L-Glutamate (R04558, EC 4.3.2.10). Catalysed by imidazole glycerol-phosphate synthase subunit HisF: ATSB10_07720; imidazole glycerol-phosphate synthase subunit HisH: ATSB10_07700.
(6) D-erythro-1-(Imidazol-4-yl)glycerol 3-phosphate => 3-(Imidazol-4-yl)-2-oxopropyl phosphate. D-erythro-1-(Imidazol-4-yl)glycerol 3-phosphate <=> 3-(Imidazol-4-yl)-2-oxopropyl phosphate + H2O (R03457, EC 4.2.1.19). Catalysed by imidazoleglycerol-phosphate dehydratase / histidinol-phosphatase: ATSB10_07690.
(7) 3-(Imidazol-4-yl)-2-oxopropyl phosphate <=> L-Histidinol phosphate. L-Histidinol phosphate + 2-Oxoglutarate <=> 3-(Imidazol-4-yl)-2-oxopropyl phosphate + L-Glutamate (R03243, EC 2.6.1.9). Catalysed by histidinol-phosphate aminotransferase: ATSB10_07680.
(8) L-Histidinol phosphate => L-Histidinol. L-Histidinol phosphate + H2O <=> L-Histidinol + Orthophosphate (R03013, EC 3.1.3.15). Catalysed by imidazoleglycerol-phosphate dehydratase / histidinol-phosphatase: ATSB10_07690; histidinol-phosphatase: ATSB10_21580.
(9) L-Histidinol => L-Histidinal. L-Histidinol + NAD+ <=> L-Histidinal + NADH + H+ (R03012, EC 1.1.1.23). Catalysed by histidinol dehydrogenase: ATSB10_07670.
(10) L-Histidinal => L-Histidine. L-Histidinal + H2O + NAD+ <=> L-Histidine + NADH + H+ (R01163, EC 1.1.1.23). Catalysed by histidinol dehydrogenase: ATSB10_07670.

Reaction sequence 2:
(1) L-Histidine => Urocanate. L-Histidine <=> Urocanate + Ammonia (R01168, EC 4.3.1.3). Catalysed by histidine ammonia-lyase: ATSB10_05400.
(2) Urocanate => 4-Imidazolone-5-propanoate. 4-Imidazolone-5-propanoate <=> Urocanate + H2O (R02914, EC 4.2.1.49). Catalysed by urocanate hydratase: ATSB10_03810.
(3) 4-Imidazolone-5-propanoate => N-Formimino-L-glutamate. 4-Imidazolone-5-propanoate + H2O <=> N-Formimino-L-glutamate (R02288, EC 3.5.2.7). Catalysed by imidazolonepropionase: ATSB10_03520.
(4) N-Formimino-L-glutamate => N-Formyl-L-glutamate. N-Formimino-L-glutamate + H2O <=> N-Formyl-L-glutamate + Ammonia (R02286, EC 3.5.3.13). Catalysed by formimidoylglutamate deiminase: ATSB10_03550.
(5) N-Formyl-L-glutamate => L-Glutamate. N-Formyl-L-glutamate + H2O <=> Formate + L-Glutamate (R00525, EC 3.5.1.68). Catalysed by N-formylglutamate deformylase: ATSB10_16790.

Further reactions:
- L-Glutamate + L-Cysteine => gamma-L-Glutamyl-L-cysteine. ATP + L-Glutamate + L-Cysteine <=> ADP + Orthophosphate + gamma-L-Glutamyl-L-cysteine (R00894, EC 6.3.2.2). Catalysed by glutamate---cysteine ligase: ATSB10_25330.
- L-Histidine => Hercynine. L-Histidine + 3 S-Adenosyl-L-methionine + H+ <=> Hercynine + 3 S-Adenosyl-L-homocysteine (R01169, EC 2.1.1.44). Catalysed by L-histidine Nalpha-methyltransferase: ATSB10_01290.

Compounds on the reference map, across all species:
L-Glutamate; 2-Oxoglutarate; L-Aspartate; 5-Phospho-alpha-D-ribose 1-diphosphate; L-Histidine; Carnosine; Histamine; N-Formimino-L-glutamate; Urocanate; L-Histidinol; N-Formyl-L-aspartate; N-Formyl-L-glutamate; L-Histidinol phosphate; N(pi)-Methyl-L-histidine; beta-Alanyl-N(pi)-methyl-L-histidine; 3-(Imidazol-4-yl)-2-oxopropyl phosphate; L-Histidinal; 1-(5-Phospho-D-ribosyl)-ATP; Phosphoribosyl-AMP; Imidazole-4-acetate; Imidazol-5-yl-pyruvate; N-Formimino-L-aspartate; 4-Imidazolone-5-propanoate; 1-(5-Phosphoribosyl)imidazole-4-acetate; D-erythro-1-(Imidazol-4-yl)glycerol 3-phosphate; 1-(5'-Phosphoribosyl)-5-amino-4-imidazolecarboxamide; 5-(5-Phospho-D-ribosylaminoformimino)-1-(5-phosphoribosyl)-imidazole-4-carboxamide; N-(5'-Phospho-D-1'-ribulosylformimino)-5-amino-1-(5''-phospho-D-ribosyl)-4-imidazolecarboxamide; N-Methylhistamine; Imidazole-4-acetaldehyde; (1-Ribosylimidazole)-4-acetate; 4-Imidazolone-5-acetate; 4-(beta-Acetylaminoethyl)imidazole; Hydantoin-5-propionate; Imidazole lactate; Ergothioneine; Thiourocanic acid; 4-Oxoglutaramate; Hercynine; Methylimidazole acetaldehyde; Methylimidazoleacetic acid; N-Carbamyl-L-glutamate; Isoglutamine; Formylisoglutamine; Dihydrourocanate; S-(Hercyn-2-yl)-L-cysteine S-oxide; gamma-L-Glutamyl-S-(hercyn-2-yl)-L-cysteine S-oxide

This pathway is Histidine metabolism - Dyella thiooxydans.
KEGG pathway dtx00340
Class: Metabolism > Amino acid metabolism

Modules complete in this genome:
- Histidine biosynthesis, PRPP => histidine (M00026)
- Histidine degradation, histidine => N-formiminoglutamate => glutamate (M00045)

Related pathways:
- Pentose phosphate pathway; Purine metabolism; Alanine, aspartate and glutamate metabolism
